# Ribosome - Cynoglossus semilaevis (tongue sole)
KEGG pathway csem03010
Organism: Cynoglossus semilaevis (tongue sole) (Eukaryotes > Animals > Fishes > other Teleostei)
Genes are placed on KEGG's reference pathway by orthology. The organism may not use every step.
Class: Genetic Information Processing > Translation

Genes:
- mrpl1 (103397394): large subunit ribosomal protein L1 [K02863]
- mrpl10 (103381871): large subunit ribosomal protein L10 [K02864]
- rpl10a (103384612): large subunit ribosomal protein L10Ae [K02865]
- rpl10 (103384720): large subunit ribosomal protein L10e [K02866]
- 103399204: large subunit ribosomal protein L10e [K02866]
- mrpl11 (103390746): large subunit ribosomal protein L11 [K02867]
- rpl11 (103393906): large subunit ribosomal protein L11e [K02868]
- rpl12 (103378877): large subunit ribosomal protein L12e [K02870]
- mrpl13 (103388438): large subunit ribosomal protein L13 [K02871]
- rpl13a (103378172): large subunit ribosomal protein L13Ae [K02872]
- rpl13 (103398421): large subunit ribosomal protein L13e [K02873]
- mrpl14 (103387543): large subunit ribosomal protein L14 [K02874]
- rpl14 (103394724): large subunit ribosomal protein L14e [K02875]
- mrpl15 (103377421): large subunit ribosomal protein L15 [K02876]
- rpl15 (103394702): large subunit ribosomal protein L15e [K02877]
- mrpl16 (103378892): large subunit ribosomal protein L16 [K02878]
- mrpl17 (103388999): large subunit ribosomal protein L17 [K02879]
- rpl17 (103390372): large subunit ribosomal protein L17e [K02880]
- mrpl18 (103390971): large subunit ribosomal protein L18 [K02881]
- rpl18a (103382479): large subunit ribosomal protein L18Ae [K02882]
- rpl18 (103399095): large subunit ribosomal protein L18e [K02883]
- mrpl19 (103380963): large subunit ribosomal protein L19 [K02884]
- mrpl2 (103387598): large subunit ribosomal protein L2 [K02886]
- mrpl20 (103385848): large subunit ribosomal protein L20 [K02887]
- mrpl21 (103383157): large subunit ribosomal protein L21 [K02888]
- rpl21 (103377261): large subunit ribosomal protein L21e [K02889]
- mrpl22 (103395592): large subunit ribosomal protein L22 [K02890]
- rpl22l1 (103377183): large subunit ribosomal protein L22e [K02891]
- 103384861: large subunit ribosomal protein L22e [K02891]
- rpl22 (103386647): large subunit ribosomal protein L22e [K02891]
- mrpl23 (103380368): large subunit ribosomal protein L23 [K02892]
- rpl23a (103395119): large subunit ribosomal protein L23Ae [K02893]
- rpl23 (103393577): large subunit ribosomal protein L23e [K02894]
- mrpl24 (103394555): large subunit ribosomal protein L24 [K02895]
- rsl24d1 (103380481): large subunit ribosomal protein L24e [K02896]
- rpl24 (103391676): large subunit ribosomal protein L24e [K02896]
- rpl26 (103391408): large subunit ribosomal protein L26e [K02898]
- mrpl27 (103382191): large subunit ribosomal protein L27 [K02899]
- rpl27a (103379841): large subunit ribosomal protein L27Ae [K02900]
- rpl27 (103392568): large subunit ribosomal protein L27e [K02901]
- mrpl28 (103378064): large subunit ribosomal protein L28 [K02902]
- rpl28 (103390437): large subunit ribosomal protein L28e [K02903]
- rpl29 (107989212): large subunit ribosomal protein L29e [K02905]
- mrpl3 (103394613): large subunit ribosomal protein L3 [K02906]
- mrpl30 (103391695): large subunit ribosomal protein L30 [K02907]
- rpl30 (103394378): large subunit ribosomal protein L30e [K02908]
- rpl31 (103389883): large subunit ribosomal protein L31e [K02910]
- mrpl32 (103388780): large subunit ribosomal protein L32 [K02911]
- rpl32 (103385470): large subunit ribosomal protein L32e [K02912]
- mrpl33 (103387680): large subunit ribosomal protein L33 [K02913]
- mrpl34 (103395860): large subunit ribosomal protein L34 [K02914]
- rpl34 (103390473): large subunit ribosomal protein L34e [K02915]
- mrpl35 (103377135): large subunit ribosomal protein L35 [K02916]
- rpl35a (103382636): large subunit ribosomal protein L35Ae [K02917]
- 103397472: 60S ribosomal protein L35 isoform X1 [K02918]
- mrpl36 (103394103): large subunit ribosomal protein L36 [K02919]
- rpl36 (103396774): large subunit ribosomal protein L36e [K02920]
- rpl37a (103396231): large subunit ribosomal protein L37Ae [K02921]
- rpl37 (103390435): large subunit ribosomal protein L37e [K02922]
- rpl38 (107988821): large subunit ribosomal protein L38e [K02923]
- rpl39 (103390560): large subunit ribosomal protein L39e [K02924]
- rpl3 (103392522): large subunit ribosomal protein L3e [K02925]
- rpl3l (103393084): large subunit ribosomal protein L3e [K02925]
- mrpl4 (103383148): large subunit ribosomal protein L4 [K02926]
- uba52 (103394626): ubiquitin-60S ribosomal protein L40 [K02927]
- rpl36a (103390585): large subunit ribosomal protein L44e [K02929]
- rpl5a (103396094): large subunit ribosomal protein L5e [K02932]
- 103397662: large subunit ribosomal protein L5e [K02932]
- mrpl12 (103392714): large subunit ribosomal protein L7/L12 [K02935]
- rpl7a (103390086): 60S ribosomal protein L7a [K02936]
- rpl7 (103377005): large subunit ribosomal protein L7e [K02937]
- rpl8 (103391803): large subunit ribosomal protein L8e [K02938]
- mrpl9 (103394552): large subunit ribosomal protein L9 [K02939]
- rpl9 (103383675): large subunit ribosomal protein L9e [K02940]
- rplp0 (103386217): large subunit ribosomal protein LP0 [K02941]
- rplp1 (103394158): large subunit ribosomal protein LP1 [K02942]
- mrps10 (103380659): small subunit ribosomal protein S10 [K02946]
- rps10 (103386602): small subunit ribosomal protein S10e [K02947]
- mrps11 (103379299): small subunit ribosomal protein S11 [K02948]
- rps11 (103392615): small subunit ribosomal protein S11e [K02949]
- mrps12 (103388095): small subunit ribosomal protein S12 [K02950]
- rps12 (103398697): small subunit ribosomal protein S12e [K02951]
- rps13 (103379821): small subunit ribosomal protein S13e [K02953]
- mrps14 (103396052): small subunit ribosomal protein S14 [K02954]
- rps14 (103395615): small subunit ribosomal protein S14e [K02955]
- mrps15 (103387875): small subunit ribosomal protein S15 [K02956]
- rps15a (103384065): small subunit ribosomal protein S15Ae [K02957]
- rps15 (103395877): small subunit ribosomal protein S15e [K02958]
- mrps16 (103385635): small subunit ribosomal protein S16 [K02959]
- mrps17 (103395022): small subunit ribosomal protein S17 [K02961]
- mrps18a (103380789): small subunit ribosomal protein S18 [K02963]
- mrps18c (103390376): small subunit ribosomal protein S18 [K02963]
- rps18 (103393754): small subunit ribosomal protein S18e [K02964]
- 103394163: 40S ribosomal protein S19 isoform X1 [K02966]
- mrps2 (103390048): small subunit ribosomal protein S2 [K02967]
- 103399337: small subunit ribosomal protein S2 [K02967]
- rps20 (103377067): small subunit ribosomal protein S20e [K02969]
- mrps21 (103394573): small subunit ribosomal protein S21 [K02970]
- rps21 (103385153): small subunit ribosomal protein S21e [K02971]
- rps23 (103386663): small subunit ribosomal protein S23e [K02973]
- rps24 (103387260): small subunit ribosomal protein S24e [K02974]
- rps26 (103385981): small subunit ribosomal protein S26e [K02976]
- rps27a (103386952): ubiquitin-40S ribosomal protein S27a [K02977]
- 103397023: 40S ribosomal protein S27-like [K02978]
- rps28 (103395871): small subunit ribosomal protein S28e [K02979]
- rps29 (103380992): small subunit ribosomal protein S29e [K02980]
- rps2 (103393087): small subunit ribosomal protein S2e [K02981]
- faua (103380995): ubiquitin-like protein fubi and ribosomal protein S30 [K02983]
- rps3a (103383544): small subunit ribosomal protein S3Ae [K02984]
- rps3 (103378284): small subunit ribosomal protein S3e [K02985]
- rps4x (103386255): small subunit ribosomal protein S4e [K02987]
- mrps5 (103386865): small subunit ribosomal protein S5 [K02988]
- rps5 (103394072): small subunit ribosomal protein S5e [K02989]
- mrps6 (103387582): small subunit ribosomal protein S6 [K02990]
- rps6 (103383648): small subunit ribosomal protein S6e [K02991]
- mrps7 (103392906): small subunit ribosomal protein S7 [K02992]
- rps7 (103381326): small subunit ribosomal protein S7e [K02993]
- rps8a (103396706): small subunit ribosomal protein S8e [K02995]
- mrps9 (103389388): small subunit ribosomal protein S9 [K02996]
- rps9 (103387850): small subunit ribosomal protein S9e [K02997]
- rpsa (103393683): small subunit ribosomal protein SAe [K02998]
- rack1 (103391019): receptor of activated protein C kinase 1 [K14753]
- mrpl58 (103382065): peptidyl-tRNA hydrolase ICT1 (large subunit ribosomal protein L58) [K15033; EC 3.1.1.29]
- mrps18b (103394475): small subunit ribosomal protein S18b, mitochondrial [K16174]
- aurkaip1 (103385362): aurora kinase A-interacting protein [K16830]
- 103399272: aurora kinase A-interacting protein-like [K16830]
- mrps22 (103378229): small subunit ribosomal protein S22 [K17401]
- mrps23 (103377697): small subunit ribosomal protein S23 [K17402]
- mrps24 (103389651): small subunit ribosomal protein S24 [K17403]
- mrps25 (103385515): small subunit ribosomal protein S25 [K17404]
- mrps26 (103382443): small subunit ribosomal protein S26 [K17405]
- mrps27 (103397658): small subunit ribosomal protein S27 [K17406]
- mrps28 (103383273): small subunit ribosomal protein S28 [K17407]
- dap3 (103388256): 28S ribosomal protein S29, mitochondrial [K17408]
- mrps30 (103397618): small subunit ribosomal protein S30 [K17409]
- mrps31 (103395774): small subunit ribosomal protein S31 [K17410]
- mrps33 (103383020): small subunit ribosomal protein S33 [K17411]
- mrps34 (103393225): small subunit ribosomal protein S34 [K17412]
- mrps35 (103380323): small subunit ribosomal protein S35 [K17413]
- kgd4 (103397630): small subunit ribosomal protein S36 [K17414]
- mrpl37 (103396771): large subunit ribosomal protein L37 [K17418]
- mrpl38 (103382153): large subunit ribosomal protein L38 [K17419]
- mrpl39 (103389867): large subunit ribosomal protein L39 [K17420]
- 103397129: large subunit ribosomal protein L41 [K17422]
- mrpl41 (103397567): large subunit ribosomal protein L41 [K17422]
- mrpl42 (103382821): large subunit ribosomal protein L42 [K17423]
- mrpl43 (103381554): large subunit ribosomal protein L43 [K17424]
- mrpl44 (103377556): large subunit ribosomal protein L44 [K17425; EC 3.1.26.-]
- mrpl46 (103379300): large subunit ribosomal protein L46 [K17427]
- mrpl47 (103393047): large subunit ribosomal protein L47 [K17428]
- mrpl48 (103384775): large subunit ribosomal protein L48 [K17429]
- mrpl49 (103384729): large subunit ribosomal protein L49 [K17430]
- mrpl51 (103387946): large subunit ribosomal protein L51 [K17432]
- mrpl52 (103388248): large subunit ribosomal protein L52 [K17433]
- mrpl53 (103394396): large subunit ribosomal protein L53 [K17434]
- mrpl54 (103397096): large subunit ribosomal protein L54 [K17435]
- mrpl55 (103396656): large subunit ribosomal protein L55 [K17436]
- ptcd3 (103391486): pentatricopeptide repeat domain-containing protein 3, mitochondrial [K17659]
